7,8-dihydroneopterin triphosphate biosynthesis in Sphingomonas lutea

Class: Cofactor biosynthesis. Proteins placed by automatic annotation (unreviewed entries).

Sub-pathway: 7,8-dihydroneopterin triphosphate from GTP
Step 1 of 1: GTP cyclohydrolase I (EC 3.5.4.16). Genes: folE (H9L13_05325, A0A7G9SKB8)
  GTP + H2O = 7,8-dihydroneopterin 3'-triphosphate + formate + H(+) [RHEA:17473]
